# Protein homeostasis > ubiquitin-proteasome system > ubiquitin-fold protein deconjugation > ubiquitin deconjugation > UBP deubiquitinase activities > deubiquitinase (UBP26)

Organism: Arabidopsis thaliana
Source: MapMan bin assignment (PLAZA 5.0)

Genes assigned to this bin (1):
- UBP26 (ubiquitin-specific protease 26)

Identifier: 19.2.3.1.1.11
Parent bin: Protein homeostasis > ubiquitin-proteasome system > ubiquitin-fold protein deconjugation > ubiquitin deconjugation > UBP deubiquitinase activities
